EMBL GEMs Tessaracoccus bendigoensis DSM 12906: Glycerolipid metabolism
Organism: Tessaracoccus bendigoensis DSM 12906
3 reactions and 4 genes.
The model file names no subsystems; reactions are grouped by the subsystem or pathway that their identifiers have in BiGG, VMH, KEGG or MetaCyc, so a group may be only a fragment of its pathway.

reaction | equation | compartment | EC | gene rule | PMID
Alcohol dehydrogenase  glycerol  NADP | D-Glyceraldehyde + H+ + Nicotinamide adenine dinucleotide phosphate - reduced => Glycerol + Nicotinamide adenine dinucleotide phosphate | cytosol | 1.1.1.72 | WP_073187240.1 or WP_073189291.1 | -
Dihydroxyacetone kinase | ATP + Dihydroxyacetone => ADP + Dihydroxyacetone phosphate + H+ | cytosol | 2.7.1.29 | WP_073186919.1 | -
D-Glyceraldehyde dehydrogenase | D-Glyceraldehyde + H2O + Nicotinamide adenine dinucleotide => (R)-Glycerate + 2 H+ + Nicotinamide adenine dinucleotide - reduced | cytosol | 1.2.1.3 | WP_073189603.1 | -